DNA damage response > nucleotide excision repair (NER) > XPF-ERCC1 DNA repair endonuclease complex > endonuclease component XPF
Cucumis sativus L., MapMan bin assignment (PLAZA 5.0)

Identifier: 14.6.4.1
Parent bin: DNA damage response > nucleotide excision repair (NER) > XPF-ERCC1 DNA repair endonuclease complex

Genes assigned to this bin (1):
- CsaV3_3G049790
